IMP biosynthesis via de novo pathway in Palleronia marisminoris

Class: Purine metabolism. Proteins placed by automatic annotation (unreviewed entries).

Sub-pathway: IMP from 5-formamido-1-(5-phospho-D-ribosyl)imidazole-4-carboxamide
Step 1 of 1: IMP cyclohydrolase (EC 3.5.4.10); phosphoribosylaminoimidazolecarboxamide formyltransferase (EC 2.1.2.3). Genes: purH (PAM7066_01829, A0A1Y5SJU3)
  IMP + H2O = 5-formamido-1-(5-phospho-D-ribosyl)imidazole-4-carboxamide [RHEA:18445]
  (6R)-10-formyltetrahydrofolate + 5-amino-1-(5-phospho-beta-D-ribosyl)imidazole-4-carboxamide = 5-formamido-1-(5-phospho-D-ribosyl)imidazole-4-carboxamide + (6S)-5,6,7,8-tetrahydrofolate [RHEA:22192]

Sub-pathway: N(1)-(5-phospho-D-ribosyl)glycinamide from 5-phospho-alpha-D-ribose 1-diphosphate
Step 1 of 2: amidophosphoribosyltransferase (EC 2.4.2.14). Genes: purF (PAM7066_00859, A0A1Y5RSZ3)
  5-phospho-beta-D-ribosylamine + L-glutamate + diphosphate = 5-phospho-alpha-D-ribose 1-diphosphate + L-glutamine + H2O [RHEA:14905]
Step 2 of 2: phosphoribosylamine--glycine ligase (EC 6.3.4.13). Genes: purD (PAM7066_02196, A0A1Y5SUB6)
  5-phospho-beta-D-ribosylamine + glycine + ATP = N(1)-(5-phospho-beta-D-ribosyl)glycinamide + ADP + phosphate + H(+) [RHEA:17453]

Sub-pathway: N(2)-formyl-N(1)-(5-phospho-D-ribosyl)glycinamide from N(1)-(5-phospho-D-ribosyl)glycinamide (10-formyl THF route)
Step 1 of 1: phosphoribosylglycinamide formyltransferase 1 (EC 2.1.2.2). Genes: purN (PAM7066_00272, A0A1Y5RD07)
  N(1)-(5-phospho-beta-D-ribosyl)glycinamide + (6R)-10-formyltetrahydrofolate = N(2)-formyl-N(1)-(5-phospho-beta-D-ribosyl)glycinamide + (6S)-5,6,7,8-tetrahydrofolate + H(+) [RHEA:15053]

Sub-pathway: 5-amino-1-(5-phospho-D-ribosyl)imidazole from N(2)-formyl-N(1)-(5-phospho-D-ribosyl)glycinamide
Step 1 of 2: phosphoribosylformylglycinamidine synthase (EC 6.3.5.3). Genes: purL (PAM7066_00485, A0A1Y5RIK1), purS (PAM7066_02872, A0A1Y5T9T5)
  N(2)-formyl-N(1)-(5-phospho-beta-D-ribosyl)glycinamide + L-glutamine + ATP + H2O = 2-formamido-N(1)-(5-O-phospho-beta-D-ribosyl)acetamidine + L-glutamate + ADP + phosphate + H(+) [RHEA:17129]
Step 1 of 2: phosphoribosylformylglycinamidine synthase (EC 6.3.5.3); glutaminase (EC 3.5.1.2). Genes: purQ (PAM7066_02874, A0A1Y5T956)
  N(2)-formyl-N(1)-(5-phospho-beta-D-ribosyl)glycinamide + L-glutamine + ATP + H2O = 2-formamido-N(1)-(5-O-phospho-beta-D-ribosyl)acetamidine + L-glutamate + ADP + phosphate + H(+) [RHEA:17129]
  L-glutamine + H2O = L-glutamate + NH4(+) [RHEA:15889]
Step 2 of 2: phosphoribosylformylglycinamidine cyclo-ligase (EC 6.3.3.1). Genes: purM (PAM7066_00273, A0A1Y5RD58)
  2-formamido-N(1)-(5-O-phospho-beta-D-ribosyl)acetamidine + ATP = 5-amino-1-(5-phospho-beta-D-ribosyl)imidazole + ADP + phosphate + H(+) [RHEA:23032]

Sub-pathway: 5-amino-1-(5-phospho-D-ribosyl)imidazole-4-carboxylate from 5-amino-1-(5-phospho-D-ribosyl)imidazole (N5-CAIR route)
Step 1 of 2: 5-(carboxyamino)imidazole ribonucleotide synthase (EC 6.3.4.18). Genes: purK (PAM7066_01105, A0A1Y5RY09)
  5-amino-1-(5-phospho-beta-D-ribosyl)imidazole + hydrogencarbonate + ATP = 5-carboxyamino-1-(5-phospho-D-ribosyl)imidazole + ADP + phosphate + 2 H(+) [RHEA:19317]
Step 2 of 2: 5-(carboxyamino)imidazole ribonucleotide mutase (EC 5.4.99.18). Genes: purE (PAM7066_01106, A0A1Y5RXV9)
  5-carboxyamino-1-(5-phospho-D-ribosyl)imidazole + H(+) = 5-amino-1-(5-phospho-D-ribosyl)imidazole-4-carboxylate [RHEA:13193]

Sub-pathway: 5-amino-1-(5-phospho-D-ribosyl)imidazole-4-carboxamide from 5-amino-1-(5-phospho-D-ribosyl)imidazole-4-carboxylate
Step 1 of 2: phosphoribosylaminoimidazolesuccinocarboxamide synthase (EC 6.3.2.6). Genes: purC (PAM7066_02871, A0A1Y5T8Z8)
  5-amino-1-(5-phospho-D-ribosyl)imidazole-4-carboxylate + L-aspartate + ATP = (2S)-2-[5-amino-1-(5-phospho-beta-D-ribosyl)imidazole-4-carboxamido]succinate + ADP + phosphate + 2 H(+) [RHEA:22628]
Step 2 of 2: adenylosuccinate lyase (EC 4.3.2.2). Genes: purB (PAM7066_00288, A0A1Y5RDH0)
  N(6)-(1,2-dicarboxyethyl)-AMP = fumarate + AMP [RHEA:16853]
  (2S)-2-[5-amino-1-(5-phospho-beta-D-ribosyl)imidazole-4-carboxamido]succinate = 5-amino-1-(5-phospho-beta-D-ribosyl)imidazole-4-carboxamide + fumarate [RHEA:23920]

Sub-pathway: formate from 10-formyl-5,6,7,8-tetrahydrofolate
Step 1 of 1: formyltetrahydrofolate deformylase (EC 3.5.1.10). Genes: purU_1 (PAM7066_00792, A0A1Y5RSB8), purU_2 (PAM7066_03309, A0A1Y5TKH7)
  (6R)-10-formyltetrahydrofolate + H2O = (6S)-5,6,7,8-tetrahydrofolate + formate + H(+) [RHEA:19833]
